Organism: Tarenaya hassleriana
Source: MapMan bin assignment (PLAZA 5.0)

Genes assigned to this bin (2):
- THA.LOC104810264
- THA.LOC104813074

MapMan bin: Lipid metabolism > lipid degradation > triacylglycerol lipase activities > diacyl-/triacylglycerol lipase activities > lipase (ATGL)
Identifier: 5.7.1.2.4
Parent bin: Lipid metabolism > lipid degradation > triacylglycerol lipase activities > diacyl-/triacylglycerol lipase activities
